Transport, Outer Membrane in Oceanospirillum beijerinckii DSM 7166
Subsystem of EMBL GEMs Oceanospirillum beijerinckii DSM 7166, a genome-scale metabolic model of Oceanospirillum beijerinckii DSM 7166. It holds 34 reactions and 13 genes.
The model file names no subsystems; reactions are grouped by the subsystem or pathway that their identifiers have in BiGG, VMH, KEGG or MetaCyc, so a group may be only a fragment of its pathway.

reaction | equation | compartment | EC | gene rule | PMID
3,4DHBZt2 | 3,4-Dihydroxybenzoate [extracellular space] <-> 3,4-Dihydroxybenzoate [periplasm] | several | - | WP_028300794.1 | -
3-methylbutanoic acid transport via diffusion (extracellular to periplasm) | 3-Methylbutanoic acid [extracellular space] <-> 3-Methylbutanoic acid [periplasm] | several | - | WP_028300541.1 | -
4-hydroxybenzaldehyde transport via diffusion (extracellular to periplasm) | 4-Hydroxybenzaldehyde [extracellular space] <-> 4-Hydroxybenzaldehyde [periplasm] | several | - | WP_028300541.1 | -
4-Hydroxybenzoate transport (extracellular) | 4-Hydroxybenzoate [extracellular space] <-> 4-Hydroxybenzoate [periplasm] | several | - | WP_028300541.1 | -
Arsenate transporter (extracellular to periplasm) | Arsenate [extracellular space] <-> Arsenate [periplasm] | several | - | WP_028300541.1 | -
Benzaldehyde transport via diffusion (Extra-organism to periplasm) | Benzaldehyde [periplasm] <-> Benzaldehyde [extracellular space] | several | - | WP_028300541.1 | -
Catechol transport via diffusion  extracellular to periplasm | Catechol [extracellular space] <-> Catechol [periplasm] | several | - | - | -
CHOLS LPAREN ex RPAREN | Choline sulfate [extracellular space] <-> Choline sulfate [periplasm] | several | - | WP_036567049.1 | -
Chloramphenicol transport via TolC system | Chloramphenicol [periplasm] + H+ [periplasm] -> H+ [cytosol] + Chloramphenicol [extracellular space] | several | - | WP_028299902.1 and WP_051227354.1 and WP_084623969.1 | -
Fatty acid (dodecanoate) transport via facilitated irreversible diffusion (extracellular to periplasm) | Dodecanoate (n-C12:0) [extracellular space] -> Dodecanoate (n-C12:0) [periplasm] | several | - | WP_028300413.1 | -
Doxorubicin transport via TolC system | Doxorubicin [periplasm] + H+ [periplasm] -> H+ [cytosol] + Doxorubicin [extracellular space] | several | - | WP_028299902.1 and WP_051227354.1 and WP_084623969.1 | -
Fe-enterobactin transport via ton system (extracellular) | Fe-enterobactin [extracellular space] + H+ [periplasm] -> H+ [cytosol] + Fe-enterobactin [periplasm] | several | - | WP_028299278.1 and WP_028299279.1 and WP_028299663.1 and WP_028299839.1 | -
Fusidic acid transport via TolC system | Fusidic acid [periplasm] + H+ [periplasm] -> H+ [cytosol] + Fusidic acid [extracellular space] | several | - | WP_028299902.1 and WP_051227354.1 and WP_084623969.1 | -
Guanine transport via diffusion (extracellular to periplasm) | Guanine [extracellular space] <-> Guanine [periplasm] | several | - | WP_028300541.1 | -
Hexadecanoate transport via facilitated irreversible diffusion (extracellular to periplasm) | Hexadecanoate (n-C16:0) [extracellular space] -> Hexadecanoate (n-C16:0) [periplasm] | several | - | WP_028300413.1 | -
Hexadecenoate transport via facilitated irreversible diffusion (extracellular to periplasm) | Hexadecenoate (n-C16:1) [extracellular space] -> Hexadecenoate (n-C16:1) [periplasm] | several | - | WP_028300413.1 | -
4-hydroxyphenylacetate transport via diffusion (extracellular to periplasm) | 4-Hydroxyphenylacetate [extracellular space] <-> 4-Hydroxyphenylacetate [periplasm] | several | - | WP_028299789.1 or WP_028299900.1 | -
Isobutyrate transport via diffusion (extracellular to periplasm) | Isobutyrate [extracellular space] <-> Isobutyrate [periplasm] | several | - | WP_028300541.1 | -
KDO(2)-lipid IV A transport via vector (periplasm to extracellular) | KDO(2)-lipid IV(A) [periplasm] -> KDO(2)-lipid IV(A) [extracellular space] | several | - | - | -
Minocycline transport via TolC system | H+ [periplasm] + Minocycline [periplasm] -> H+ [cytosol] + Minocycline [extracellular space] | several | - | WP_028299902.1 and WP_051227354.1 and WP_084623969.1 | -
Nitrogen exchange, diffusion (extra-organism to periplasm) | Nitrogen [extracellular space] <-> Nitrogen [periplasm] | several | - | WP_028300541.1 | -
Octadecanoate transport via facilitated irreversible diffusion (extracellular to periplasm) | Octadecanoate (n-C18:0) [extracellular space] -> Octadecanoate (n-C18:0) [periplasm] | several | - | WP_028300413.1 | -
Octadecenoate (n-C18:1) transport via facilitated irreversible diffusion (extracellular to periplasm) | Octadecenoate (n-C18:1) [extracellular space] -> Octadecenoate (n-C18:1) [periplasm] | several | - | WP_028300413.1 | -
Oxalate:Formate antiporter (extracellular to periplasm) | Oxalate [extracellular space] <-> Oxalate [periplasm] | several | - | WP_028300541.1 | -
P Xylt1 | P-methyltoluene [extracellular space] <-> P-methyltoluene [periplasm] | several | - | - | -
Salmochelin S4 Fe III transport via ton system extracellular | H+ [periplasm] + Salmochelin-S4-Fe-III [extracellular space] -> H+ [cytosol] + Salmochelin-S4-Fe-III [periplasm] | several | - | WP_028299278.1 and WP_028299279.1 and WP_028299663.1 and WP_028299839.1 | -
Toluene  outer membrane porin transport | Toluene [extracellular space] <-> Toluene [periplasm] | several | - | WP_028300541.1 | -
Tetradecanoate transport via facilitated irreversible diffusion (extracellular to periplasm) | Tetradecanoate (n-C14:0) [extracellular space] -> Tetradecanoate (n-C14:0) [periplasm] | several | - | WP_028300413.1 | -
Tetradecenoate transport via facilitated irreversible diffusion (extracellular to periplasm) | Tetradecenoate (n-C14:1) [extracellular space] -> Tetradecenoate (n-C14:1) [periplasm] | several | - | WP_028300413.1 | -
Tetracycline transport via TolC system | H+ [periplasm] + Tetracycline [periplasm] -> H+ [cytosol] + Tetracycline [extracellular space] | several | - | WP_028299902.1 and WP_051227354.1 and WP_084623969.1 | -
Novobiocin transport via diffusion (extracellular to periplasm) | Novobiocin [extracellular space] <-> Novobiocin [periplasm] | several | - | none (spontaneous) | -
Novobiocin transport via TolC system | H+ [periplasm] + Novobiocin [periplasm] -> H+ [cytosol] + Novobiocin [extracellular space] | several | - | WP_028299902.1 and WP_051227354.1 and WP_084623969.1 | -
Rifampin transport via diffusion (extracellular to periplasm) | Rifampin [extracellular space] <-> Rifampin [periplasm] | several | - | none (spontaneous) | -
Rifampin transport via TolC system | H+ [periplasm] + Rifampin [periplasm] -> H+ [cytosol] + Rifampin [extracellular space] | several | - | WP_028299902.1 and WP_051227354.1 and WP_084623969.1 | -

Genes: WP_028300794.1, WP_028300541.1, WP_036567049.1, WP_028299902.1, WP_051227354.1, WP_084623969.1, WP_028300413.1, WP_028299278.1, WP_028299279.1, WP_028299663.1, WP_028299839.1, WP_028299789.1, WP_028299900.1